L-cysteine biosynthesis in Blastococcus tunisiensis

Class: Amino-acid biosynthesis. Proteins placed by automatic annotation (unreviewed entries).

Sub-pathway: L-cysteine from L-homocysteine and L-serine
Step 1 of 2: cystathionine beta-synthase (EC 4.2.1.22). Genes: SAMN05216574_10539 (A0A1I2CDB3)
  L-homocysteine + L-serine = L,L-cystathionine + H2O [RHEA:10112]
